One subsystem of 2754045.3 (emmamglass/ProbioticsAndWomensHealth), a genome-scale metabolic model of Aeromicrobium phoceense: 12 reactions and 19 genes.
The model file names no subsystems; reactions are grouped by the subsystem or pathway that their identifiers have in BiGG, VMH, KEGG or MetaCyc, so a group may be only a fragment of its pathway.
The model names genes by KEGG entries, such as aef:GEV26_04385. These are probably homologs, not this organism's own genes.

reaction | equation | compartment | EC | gene rule | PMID
Homogentisate 1,2-dioxygenase | Homogentisate + O2 → 4-Maleylacetoacetate + H+ | cytosol | 1.13.11.5 | aef:GEV26_04385 | -
4-Maleylacetoacetate cis-trans-isomerase | 4-Maleylacetoacetate ⇌ Fumarylacetoacetate | cytosol | 5.2.1.2 | - | -
4-Fumarylacetoacetate fumarylhydrola | Fumarylacetoacetate + H2O → H+ + Fumarate + Acetoacetate | cytosol | 3.7.1.2 | aez:C3E78_04565 | -
3,4-Dihydroxyphenylglycolaldehyde Reductase | 3,4-Dihydroxymandelaldehyde + NADH + H+ ⇌ 3,4-Dihydroxyphenylethyleneglycol + NAD | cytosol | 1.1.1.1 | hpel:HZS54_15060 or ams:AMIS_31830 or bxe:Bxe_B2518 or paus:NCTC13651_01146 or rpa:RPA2018 or efd:EFD32_0104 or ica:Intca_0899 or msm:MSMEG_6616 or msm:MSMEG_0127 or btk:BT9727_0165 or efa:EF0111 | -
3,4-Dihydroxy-L-Phenylalanine:Oxygen 4,5-Oxidoreductase (Recyclizing) | L-Dopa + O2 → 4-(L-Alanin-3-yl)-2-hydroxy-cis,cis-muconate 6-semialdehyde + H+ | cytosol | 1.13.11.-, 1.13.11.29 | mtv:RVBD_0781 or aez:C3E78_10845 | -
5-Oxopent-3-ene-1,2,5-tricarboxylate carboxy-lyase | 5-Carboxy-2-oxohept-3-enedioate + H+ → 2-Hydroxyhepta-2,4-dienedioate + CO2 | cytosol | 4.1.1.68 | sti:Sthe_2803 | -
rxn02885 | 2-Oxohept-3-enedioate ⇌ 2-Hydroxyhepta-2,4-dienedioate | cytosol | 5.3.2.M1, 5.3.3.- | sti:Sthe_2803 | -
L Tyrosine Carboxy Lyase Tyramine Forming | H+ + L-Tyrosine → CO2 + Tyramine | cytosol | 4.1.1.25, 4.1.1.28 | ksk:KSE_08450 | -
Tyramine:oxygen oxidoreductase(deaminating)(flavin-containing) | Tyramine + H2O + O2 → 4-Hydroxyphenylacetaldehyde + NH3 + H2O2 | cytosol | 1.4.3.21, 1.4.3.4, 1.4.3.6 | muz:H4N58_05375 | -
4-Hydroxyphenylethanol:NAD+ oxidoreductase | NADH + H+ + 4-Hydroxyphenylacetaldehyde ⇌ Tyrosol + NAD | cytosol | 1.1.1.1, 1.1.1.90 | psul:AU252_00360 | -
3,4-Dihydroxy-L-Phenylalanine Carboxy-Lyase | H+ + L-Dopa → Dopamine + CO2 | cytosol | 4.1.1.25, 4.1.1.28 | ksk:KSE_08450 | -
4-(2-Aminoethyl)-1,2-benzenediol:oxygen | Dopamine + H2O + O2 → Protocatechuatealdehyde + NH3 + H2O2 | cytosol | 1.4.3.21, 1.4.3.4, 1.4.3.6 | muz:H4N58_05375 | -

Subsystem: Tyrosine metabolism